A KEGG organism pathway
Organism: Pandoraea oxalativorans (Prokaryotes > Bacteria > Betaproteobacteria > Pandoraea)
Derived from the reference map by orthology, which does not show that the pathway is active here.

## Reaction sequence 1
1. L-Tyrosine <=> 3-(4-Hydroxyphenyl)pyruvate. L-Tyrosine + 2-Oxoglutarate <=> 3-(4-Hydroxyphenyl)pyruvate + L-Glutamate (R00734, EC 2.6.1.57, 2.6.1.9). Catalysed by histidinol-phosphate aminotransferase: MB84_02515, MB84_13835; aromatic-amino-acid transaminase: MB84_08260, MB84_13230, MB84_03000.
2. 3-(4-Hydroxyphenyl)pyruvate => Homogentisate. 3-(4-Hydroxyphenyl)pyruvate + Oxygen <=> Homogentisate + CO2 (R02521, EC 1.13.11.27). Catalysed by 4-hydroxyphenylpyruvate dioxygenase: MB84_08270.
3. Homogentisate => 4-Maleylacetoacetate. Homogentisate + Oxygen <=> 4-Maleylacetoacetate (R02519, EC 1.13.11.5). Catalysed by homogentisate 1,2-dioxygenase: MB84_18035.
4. 4-Maleylacetoacetate <=> 4-Fumarylacetoacetate (R03181, EC 5.2.1.2). Catalysed by maleylacetoacetate isomerase: MB84_07890.
5. 4-Fumarylacetoacetate => Acetoacetate + Fumarate. Acetoacetate + Fumarate <=> 4-Fumarylacetoacetate + H2O (R01364, EC 3.7.1.2). Catalysed by fumarylacetoacetase: MB84_18030; fumarylacetoacetate (FAA) hydrolase: MB84_06785.

## Further reactions
3,4-Dihydroxyphenylacetate <=> 2-Hydroxy-5-carboxymethylmuconate semialdehyde. 3,4-Dihydroxyphenylacetate + Oxygen <=> 2-Hydroxy-5-carboxymethylmuconate semialdehyde (R03303, EC 1.13.11.15). Catalysed by 3,4-dihydroxyphenylacetate 2,3-dioxygenase: MB84_03030.
2,5-Dihydroxybenzoate => Maleylpyruvate. 2,5-Dihydroxybenzoate + Oxygen <=> Maleylpyruvate (R02656, EC 1.13.11.4). Catalysed by gentisate 1,2-dioxygenase: MB84_06160, MB84_07900.
3-Fumarylpyruvate => Pyruvate + Fumarate. 3-Fumarylpyruvate + H2O <=> Fumarate + Pyruvate (R01085, EC 3.7.1.20). Catalysed by fumarylpyruvate hydrolase: MB84_07895, MB84_20415.
2-Hydroxyhepta-2,4-dienedioate => 2,4-Dihydroxyhept-2-enedioate. 2-Hydroxyhepta-2,4-dienedioate + H2O <=> 2,4-Dihydroxyhept-2-enedioate (R06897, EC 4.2.1.-). Catalysed by 2-oxo-hept-3-ene-1,7-dioate hydratase: MB84_03045.
2,4-Dihydroxyhept-2-enedioate => Succinate semialdehyde. Succinate semialdehyde + Pyruvate <=> 2,4-Dihydroxyhept-2-enedioate (R01647, EC 4.1.2.52). Catalysed by 4-hydroxy-2-oxoheptanedioate aldolase: MB84_03040.
Succinate semialdehyde => Succinate. Succinate semialdehyde + NAD+ + H2O <=> Succinate + NADH + H+ (R00713, EC 1.2.1.16). Catalysed by succinate-semialdehyde dehydrogenase / glutarate-semialdehyde dehydrogenase: gabD (MB84_10135), MB84_11465, gabD (MB84_22295), MB84_16985.
Succinate semialdehyde => Succinate. Succinate semialdehyde + NADP+ + H2O <=> Succinate + NADPH + H+ (R00714, EC 1.2.1.16, 1.2.1.79). Catalysed by succinate-semialdehyde dehydrogenase / glutarate-semialdehyde dehydrogenase: gabD, MB84_11465, MB84_16985.
2-Oxohept-3-enedioate => 2,4-Dihydroxyhept-2-enedioate. 2-Oxohept-3-enedioate + H2O <=> 2,4-Dihydroxyhept-2-enedioate (R04132, EC 4.2.1.-). Catalysed by 2-oxo-hept-3-ene-1,7-dioate hydratase: MB84_03045.
3,4-Dihydroxyphenylethyleneglycol <=> 3,4-Dihydroxymandelaldehyde. 3,4-Dihydroxyphenylethyleneglycol + NAD+ <=> 3,4-Dihydroxymandelaldehyde + NADH + H+ (R04880, EC 1.1.1.1). Catalysed by S-(hydroxymethyl)glutathione dehydrogenase / alcohol dehydrogenase: MB84_00480; alcohol dehydrogenase: MB84_02220.

This pathway is Tyrosine metabolism - Pandoraea oxalativorans.
KEGG pathway pox00350
Class: Metabolism > Amino acid metabolism

## Modules complete in this genome
Tyrosine degradation, tyrosine => homogentisate (M00044)
